beta-Alanine metabolism - Biomphalaria glabrata (bloodfluke planorb)
KEGG pathway bgt00410
Organism: Biomphalaria glabrata (bloodfluke planorb) (Eukaryotes > Animals > other Protostomes > Mollusks)
Genes are placed on KEGG's reference pathway by orthology. The organism may not use every step.
Only part of this genome's gene assignments is listed here.
Class: Metabolism > Metabolism of other amino acids

Pyrimidine degradation, uracil => beta-alanine, thymine => 3-aminoisobutanoate (module M00046, complete in this genome)
(1) Uracil <=> 5,6-Dihydrouracil. 5,6-Dihydrouracil + NADP+ <=> Uracil + NADPH + H+ (R00978, EC 1.3.1.2). Catalysed by dihydropyrimidine dehydrogenase (NADP+): 106050444.
(2) 5,6-Dihydrouracil <=> 3-Ureidopropionate. 5,6-Dihydrouracil + H2O <=> 3-Ureidopropionate (R02269, EC 3.5.2.2). Catalysed by dihydropyrimidinase: 106074678.
(3) 3-Ureidopropionate <=> beta-Alanine. 3-Ureidopropionate + H2O <=> beta-Alanine + CO2 + Ammonia (R00905, EC 3.5.1.6). Catalysed by beta-ureidopropionase: 106070660.
(4) New starting compound: Thymine => (R)-5,6-Dihydrothymine. (R)-5,6-Dihydrothymine + NADP+ <=> Thymine + NADPH + H+ (R01415, EC 1.3.1.2). Catalysed by dihydropyrimidine dehydrogenase (NADP+): 106050444.
(5) (R)-5,6-Dihydrothymine => (R)-3-Ureidoisobutyrate. (R)-5,6-Dihydrothymine + H2O <=> (R)-3-Ureidoisobutyrate (R03055, EC 3.5.2.2). Catalysed by dihydropyrimidinase: 106074678.
(6) (R)-3-Ureidoisobutyrate => (R)-3-Amino-2-methylpropanoate. (R)-3-Ureidoisobutyrate + H2O <=> (R)-3-Amino-2-methylpropanoate + CO2 + Ammonia (R04666, EC 3.5.1.6). Catalysed by beta-ureidopropionase: 106070660.

Malonate semialdehyde pathway, propanoyl-CoA => acetyl-CoA (module M00013, partly present)
(1) Propanoyl-CoA <=> Propenoyl-CoA. Electron-transferring flavoprotein + Propanoyl-CoA <=> Reduced electron-transferring flavoprotein + Propenoyl-CoA (R04432, EC 1.3.8.1). Catalysed by butyryl-CoA dehydrogenase: 106068464. Alternatively: Propanoyl-CoA + Oxygen <=> Propenoyl-CoA + Hydrogen peroxide (R12356, EC 1.3.3.6). Catalysed by acyl-CoA oxidase: 106054747, 106068083.
(2) Propenoyl-CoA <=> 3-Hydroxypropionyl-CoA. 3-Hydroxypropionyl-CoA <=> Propenoyl-CoA + H2O (R03045, EC 4.2.1.17). Catalysed by enoyl-CoA hydratase: 106078615; enoyl-CoA hydratase / 3-hydroxyacyl-CoA dehydrogenase / 3,2-trans-enoyl-CoA isomerase: 106068419; enoyl-CoA hydratase / long-chain 3-hydroxyacyl-CoA dehydrogenase: 106057657.
(3) 3-Hydroxypropionyl-CoA <=> 3-Hydroxypropanoate. 3-Hydroxypropanoate + CoA <=> 3-Hydroxypropionyl-CoA + H2O (R03158, EC 3.1.2.4). Catalysed by 3-hydroxyisobutyryl-CoA hydrolase: 106062524.
(4) 3-Hydroxypropanoate <=> 3-Oxopropanoate. Reaction R01608.
(5) 3-Oxopropanoate => Acetyl-CoA. 3-Oxopropanoate + CoA + NAD+ <=> Acetyl-CoA + CO2 + NADH + H+ (R00705, EC 1.2.1.18, 1.2.1.27). Catalysed by malonate-semialdehyde dehydrogenase (acetylating) / methylmalonate-semialdehyde dehydrogenase: 106053266, 106055369, 106055391, 106069293. Alternatively: 3-Oxopropanoate + CoA + NADP+ <=> Acetyl-CoA + CO2 + NADPH + H+ (R00706, EC 1.2.1.18). Catalysed by malonate-semialdehyde dehydrogenase (acetylating) / methylmalonate-semialdehyde dehydrogenase: 106053266, 106055369, 106055391, 106069293.

Further reactions
- beta-Alanine <=> 3-Oxopropanoate. beta-Alanine + 2-Oxoglutarate <=> 3-Oxopropanoate + L-Glutamate (R00908, EC 2.6.1.19). Catalysed by 4-aminobutyrate aminotransferase / (S)-3-amino-2-methylpropionate transaminase: 106056277, 106074755, 106077561.
- Carnosine => beta-Alanine + L-Histidine. Carnosine + H2O <=> beta-Alanine + L-Histidine (R01166, EC 3.4.13.18). Catalysed by cytosolic nonspecific dipeptidase: 106050636.
- L-Aspartate => beta-Alanine. L-Aspartate <=> beta-Alanine + CO2 (R00489, EC 4.1.1.11, 4.1.1.15). Catalysed by glutamate decarboxylase: 106072827; sulfinoalanine decarboxylase / aspartate 1-decarboxylase: 106054813, 106054971.
- Malonyl-CoA => Acetyl-CoA. Malonyl-CoA <=> Acetyl-CoA + CO2 (R00233, EC 4.1.1.9). Catalysed by malonyl-CoA decarboxylase: 106059919.
- Spermine => Spermidine + 3-Aminopropanal. Spermine + Oxygen + H2O <=> Spermidine + 3-Aminopropanal + Hydrogen peroxide (R09076, EC 1.5.3.17). Catalysed by polyamine oxidase: 106052168.
- 3-Aminopropanal => beta-Alanine. 3-Aminopropanal + NAD+ + H2O <=> beta-Alanine + NADH + H+ (R00904, EC 1.2.1.3). Catalysed by aldehyde dehydrogenase (NAD+): 106060554, 106073690, 106078329; aldehyde dehydrogenase family 9 member A1: 106072008; aldehyde dehydrogenase family 7 member A1: 106079896.
- 4-Aminobutyraldehyde => 4-Aminobutanoate. 4-Aminobutyraldehyde + NAD+ + H2O <=> 4-Aminobutanoate + NADH + H+ (R02549, EC 1.2.1.3). Catalysed by aldehyde dehydrogenase (NAD+): 106060554, 106073690, 106078329; aldehyde dehydrogenase family 9 member A1: 106072008; aldehyde dehydrogenase family 7 member A1: 106079896.
- Spermidine => 3-Aminopropanal. Spermidine + Oxygen + H2O <=> Putrescine + 3-Aminopropanal + Hydrogen peroxide (R09077, EC 1.5.3.17). Catalysed by polyamine oxidase: 106052168.

Modules complete in this genome
- Pyrimidine degradation, uracil => beta-alanine, thymine => 3-aminoisobutanoate (M00046)
